Pathway: Lysine biosynthesis - Sphingobacterium oryzagri
KEGG pathway sop00300
Organism: Sphingobacterium oryzagri (Prokaryotes > Bacteria > Bacteroidota > Sphingobacterium)
Genes are placed on KEGG's reference pathway by orthology. The organism may not use every step.
Only part of this genome's gene assignments is listed here.
Class: Metabolism > Amino acid metabolism

[Lysine biosynthesis, DAP aminotransferase pathway, aspartate => lysine (module M00527, complete in this genome)]
1) L-Aspartate => 4-Phospho-L-aspartate. ATP + L-Aspartate <=> ADP + 4-Phospho-L-aspartate (R00480, EC 2.7.2.4). Catalysed by bifunctional aspartokinase / homoserine dehydrogenase 1: thrA (PQ465_04105).
2) 4-Phospho-L-aspartate => L-Aspartate 4-semialdehyde. Reaction R02291.
3) L-Aspartate 4-semialdehyde => (2S,4S)-4-Hydroxy-2,3,4,5-tetrahydrodipicolinate. L-Aspartate 4-semialdehyde + Pyruvate <=> (2S,4S)-4-Hydroxy-2,3,4,5-tetrahydrodipicolinate + H2O (R10147, EC 4.3.3.7). Catalysed by 4-hydroxy-tetrahydrodipicolinate synthase: dapA (PQ465_08810).
4) (2S,4S)-4-Hydroxy-2,3,4,5-tetrahydrodipicolinate => 2,3,4,5-Tetrahydrodipicolinate. 2,3,4,5-Tetrahydrodipicolinate + NAD+ + H2O <=> (2S,4S)-4-Hydroxy-2,3,4,5-tetrahydrodipicolinate + NADH + H+ (R04198, EC 1.17.1.8). Catalysed by 4-hydroxy-tetrahydrodipicolinate reductase: dapB (PQ465_00860). Alternatively: 2,3,4,5-Tetrahydrodipicolinate + NADP+ + H2O <=> (2S,4S)-4-Hydroxy-2,3,4,5-tetrahydrodipicolinate + NADPH + H+ (R04199, EC 1.17.1.8). Catalysed by 4-hydroxy-tetrahydrodipicolinate reductase: dapB.
5) 2,3,4,5-Tetrahydrodipicolinate <=> LL-2,6-Diaminoheptanedioate. LL-2,6-Diaminoheptanedioate + 2-Oxoglutarate <=> 2,3,4,5-Tetrahydrodipicolinate + L-Glutamate + H2O (R07613, EC 2.6.1.83). Catalysed by LL-diaminopimelate aminotransferase: PQ465_07545.
6) LL-2,6-Diaminoheptanedioate <=> meso-2,6-Diaminoheptanedioate (R02735, EC 5.1.1.7). Catalysed by diaminopimelate epimerase: dapF (PQ465_19550).
7) meso-2,6-Diaminoheptanedioate => L-Lysine. meso-2,6-Diaminoheptanedioate <=> L-Lysine + CO2 (R00451, EC 4.1.1.20). Catalysed by diaminopimelate decarboxylase: lysA (PQ465_09530).

[Further reactions]
  L-Homoserine <=> L-Aspartate 4-semialdehyde. L-Homoserine + NAD+ <=> L-Aspartate 4-semialdehyde + NADH + H+ (R01773, EC 1.1.1.3). Catalysed by bifunctional aspartokinase / homoserine dehydrogenase 1: thrA.
  L-Homoserine <=> L-Aspartate 4-semialdehyde. L-Homoserine + NADP+ <=> L-Aspartate 4-semialdehyde + NADPH + H+ (R01775, EC 1.1.1.3). Catalysed by bifunctional aspartokinase / homoserine dehydrogenase 1: thrA.

[Modules complete in this genome]
  Lysine biosynthesis, DAP aminotransferase pathway, aspartate => lysine (M00527)
